2-deoxy-D-ribose 1-phosphate degradation in Galleria mellonella

Class: Carbohydrate degradation. Proteins placed by automatic annotation (unreviewed entries).

Sub-pathway: D-glyceraldehyde 3-phosphate and acetaldehyde from 2-deoxy-alpha-D-ribose 1-phosphate
Step 2 of 2: deoxyribose-phosphate aldolase (EC 4.1.2.4). Genes: LOC113511624 (A0A6J1WC83)
  2-deoxy-D-ribose 5-phosphate = D-glyceraldehyde 3-phosphate + acetaldehyde [RHEA:12821]
